Terpenoid backbone biosynthesis - Dialister sp. UW_FK_DIAL1_1
KEGG pathway diu00900
Organism: Dialister sp. UW_FK_DIAL1_1 (Prokaryotes > Bacteria > other Bacillota > Dialister)
Projected from a reference pathway through KEGG orthologs, so not all of it need apply to this organism.
Only part of this genome's gene assignments is listed here.
Class: Metabolism > Metabolism of terpenoids and polyketides

Terpenoids, also known as isoprenoids, are a large class of natural products consisting of isoprene (C5) units. There are two biosynthetic pathways, the mevalonate pathway and the non-mevalonate pathway or the MEP/DOXP pathway, for the terpenoid building blocks: isopentenyl diphosphate (IPP) and dimethylallyl diphosphate (DMAPP). The action of prenyltransferases then generates higher-order building blocks: geranyl diphosphate (GPP), farsenyl diphosphate (FPP), and geranylgeranyl diphosphate (GGPP), which are the precursors of monoterpenoids (C10), sesquiterpenoids (C15), and diterpenoids (C20), respectively. Condensation of these building blocks gives rise to the precursors of sterols (C30) and carotenoids (C40). The MEP/DOXP pathway is absent in higher animals and fungi, but in green plants the MEP/DOXP and mevalonate pathways co-exist in separate cellular compartments. The MEP/DOXP pathway, operating in the plastids, is responsible for the formation of essential oil monoterpenes and linalyl acetate, some sesquiterpenes, diterpenes, and carotenoids and phytol. The mevalonate pathway, operating in the cytosol, gives rise to triterpenes, sterols, and most sesquiterpenes.

C10-C20 isoprenoid biosynthesis, bacteria (module M00364, partly present):
1. Dimethylallyl diphosphate + Isopentenyl diphosphate => Geranyl diphosphate. Dimethylallyl diphosphate + Isopentenyl diphosphate <=> Diphosphate + Geranyl diphosphate (R01658, EC 2.5.1.1). Catalysed by geranylgeranyl diphosphate synthase, type II: ACFWUL_06205.
2. Geranyl diphosphate + Isopentenyl diphosphate => trans,trans-Farnesyl diphosphate. Geranyl diphosphate + Isopentenyl diphosphate <=> Diphosphate + trans,trans-Farnesyl diphosphate (R02003, EC 2.5.1.10). Catalysed by geranylgeranyl diphosphate synthase, type II: ACFWUL_06205.
3. trans,trans-Farnesyl diphosphate + Isopentenyl diphosphate => Geranylgeranyl diphosphate. trans,trans-Farnesyl diphosphate + Isopentenyl diphosphate <=> Diphosphate + Geranylgeranyl diphosphate (R02061, EC 2.5.1.29). Catalysed by geranylgeranyl diphosphate synthase, type II: ACFWUL_06205.

Further reactions:
2-C-Methyl-D-erythritol 2,4-cyclodiphosphate => 1-Hydroxy-2-methyl-2-butenyl 4-diphosphate. 2-C-Methyl-D-erythritol 2,4-cyclodiphosphate + 2 Reduced ferredoxin <=> 1-Hydroxy-2-methyl-2-butenyl 4-diphosphate + H2O + 2 Oxidized ferredoxin (R08689, EC 1.17.7.1). Catalysed by (E)-4-hydroxy-3-methylbut-2-enyl-diphosphate synthase: ispG (ACFWUL_06610).
2-C-Methyl-D-erythritol 2,4-cyclodiphosphate => 1-Hydroxy-2-methyl-2-butenyl 4-diphosphate. 1-Hydroxy-2-methyl-2-butenyl 4-diphosphate + H2O + Oxidized flavodoxin <=> 2-C-Methyl-D-erythritol 2,4-cyclodiphosphate + Reduced flavodoxin (R10859, EC 1.17.7.3). Catalysed by (E)-4-hydroxy-3-methylbut-2-enyl-diphosphate synthase: ispG.
